UDP-N-acetyl-alpha-D-glucosamine biosynthesis in Aaosphaeria arxii CBS 175.79

Class: Nucleotide-sugar biosynthesis. Proteins placed by automatic annotation (unreviewed entries).

Sub-pathway: N-acetyl-alpha-D-glucosamine 1-phosphate from alpha-D-glucosamine 6-phosphate (route I)
Step 1 of 2: glucosamine-phosphate N-acetyltransferase (EC 2.3.1.4). Genes: BU24DRAFT_343994 (A0A6A5XYB9)
  D-glucosamine 6-phosphate + acetyl-CoA = N-acetyl-D-glucosamine 6-phosphate + CoA + H(+) [RHEA:10292]
Step 2 of 2: phosphoacetylglucosamine mutase (EC 5.4.2.3). Genes: BU24DRAFT_406246 (A0A6A5Y4Z2)
  N-acetyl-alpha-D-glucosamine 1-phosphate = N-acetyl-D-glucosamine 6-phosphate [RHEA:23804]

Sub-pathway: alpha-D-glucosamine 6-phosphate from D-fructose 6-phosphate
Step 1 of 1: glutamine--fructose-6-phosphate transaminase (isomerizing) (EC 2.6.1.16). Genes: BU24DRAFT_422149 (A0A6A5XRB3)
  D-fructose 6-phosphate + L-glutamine = D-glucosamine 6-phosphate + L-glutamate [RHEA:13237]

Not placed at a step:
Other members. Genes: BU24DRAFT_436317 (A0A6A5XDN9), BU24DRAFT_30203 (A0A6A5Y8A7)
